Organism: Mitsuaria 7, genome GCF_001653795.1 (Betaproteobacteria); 3 of 7 orthologous groups of one pathway present.

- Dut, dUTP pyrophosphatase (dUTPase) (COG0756; EC 3.6.1.23): ABE85_RS03635 (WP_067270098.1, 149 aa)
- ThyA, Thymidylate synthase (COG0207; EC 2.1.1.45): ABE85_RS06355 (WP_067271406.1, 275 aa)
- Tmk, Thymidylate kinase (COG0125; EC 2.7.4.9): ABE85_RS04235 (WP_067270273.1, 203 aa)
Not found in this genome: NrdD (COG1328), Dcd (COG0717), Dut2 (COG4508), ThyX (COG1351)

Pathway or system: Thymidylate biosynthesis.
